# Atrazine degradation - Candida dubliniensis
KEGG pathway cdu00791
Organism: Candida dubliniensis (Eukaryotes > Fungi > Ascomycetes > Pichiomycetes)
Projected from a reference pathway through KEGG orthologs, so not all of it need apply to this organism.
Class: Metabolism > Xenobiotics biodegradation and metabolism

Reactions:
Cyanamide => Urea. Urea <=> Cyanamide + H2O (R00778, EC 4.2.1.69). Catalysed by cyanamide hydratase: CD36_16310.
Urea => Urea-1-carboxylate. ATP + Urea + HCO3- <=> ADP + Orthophosphate + Urea-1-carboxylate (R00774, EC 6.3.4.6). Catalysed by urea carboxylase / allophanate hydrolase: CD36_04410.
Urea-1-carboxylate => CO2. Urea-1-carboxylate + H2O <=> 2 CO2 + 2 Ammonia (R00005, EC 3.5.1.54). Catalysed by urea carboxylase / allophanate hydrolase: CD36_04410.
